# Protein modification > phosphorylation > protein serine/threonine phosphatase superfamily > PPP Fe-Zn-dependent phosphatase families > PP2A-class  phosphatase complexes > scaffold component A

Organism: Helianthus annuus
Source: MapMan bin assignment (PLAZA 5.0)

Genes assigned to this bin (4):
HanXRQChr15g0477191, HanXRQChr07g0188451, HanXRQChr08g0214251, HanXRQChr16g0529631

Identifier: 18.4.25.1.2.1
Parent bin: Protein modification > phosphorylation > protein serine/threonine phosphatase superfamily > PPP Fe-Zn-dependent phosphatase families > PP2A-class  phosphatase complexes
